Nicotinate and nicotinamide metabolism - Enterococcus silesiacus
KEGG pathway ess00760
Organism: Enterococcus silesiacus (Prokaryotes > Bacteria > Bacilli > Enterococcus)
The steps and any description are KEGG's general ones. This genome's genes are matched to them by orthology.
Class: Metabolism > Metabolism of cofactors and vitamins

Reactions:
- Nicotinate D-ribonucleotide <=> Deamino-NAD+. ATP + Nicotinate D-ribonucleotide <=> Diphosphate + Deamino-NAD+ (R03005, EC 2.7.7.18). Catalysed by nicotinate-nucleotide adenylyltransferase: nadD (ATZ33_09465).
- Deamino-NAD+ => NAD+. ATP + Deamino-NAD+ + Ammonia <=> AMP + Diphosphate + NAD+ (R00189, EC 6.3.1.5). Catalysed by NAD+ synthase: ATZ33_07250.
- Nicotinate D-ribonucleotide <=> Nicotinate. Nicotinate D-ribonucleotide + Diphosphate + ADP + Orthophosphate <=> Nicotinate + 5-Phospho-alpha-D-ribose 1-diphosphate + ATP + H2O + H+ (R01724, EC 6.3.4.21). Catalysed by nicotinate phosphoribosyltransferase: ATZ33_07255.
- Nicotinate D-ribonucleoside <=> Nicotinate. Nicotinate D-ribonucleoside + Orthophosphate <=> Nicotinate + alpha-D-Ribose 1-phosphate + H+ (R02295, EC 2.4.2.1). Catalysed by purine-nucleoside phosphorylase: ATZ33_11590; purine-nucleoside phosphorylase: ATZ33_11585.
- Nicotinamide D-ribonucleotide <=> NAD+. ATP + Nicotinamide D-ribonucleotide <=> Diphosphate + NAD+ (R00137, EC 2.7.7.18). Catalysed by nicotinate-nucleotide adenylyltransferase: nadD.
- NAD+ => NADP+. ATP + NAD+ <=> ADP + NADP+ (R00104, EC 2.7.1.23). Catalysed by NAD+ kinase: ATZ33_07615.
- NAD+ => Nicotinamide. NAD+ + Histone N6-acetyl-L-lysine + H2O <=> Nicotinamide + Histone-L-lysine + O-Acetyl-ADP-ribose + H+ (R10633, EC 2.3.1.286). Catalysed by NAD-dependent protein deacetylase/lipoamidase: ATZ33_15810.
- NAD+ => Nicotinamide. NAD+ + Protein N6-acetyl-L-lysine + H2O <=> Nicotinamide + Protein lysine + O-Acetyl-ADP-ribose + H+ (R10634, EC 2.3.1.286). Catalysed by NAD-dependent protein deacetylase/lipoamidase: ATZ33_15810.
- Nicotinamide-beta-riboside <=> Nicotinamide. Nicotinamide-beta-riboside + Orthophosphate <=> Nicotinamide + alpha-D-Ribose 1-phosphate (R02294, EC 2.4.2.1). Catalysed by purine-nucleoside phosphorylase: ATZ33_11590; purine-nucleoside phosphorylase: ATZ33_11585.

Compounds on the reference map, across all species:
NAD+; NADP+; Pyruvate; Succinate; L-Aspartate; Glycerone phosphate; Fumarate; Nicotinamide; Propanoate; Succinate semialdehyde; Nicotinate; 4-Aminobutanoate; Nicotinamide D-ribonucleotide; Nicotine; Deamino-NAD+; 2,3-Dimethylmaleate; 6-Hydroxynicotinate; (S)-6-Hydroxynicotine; 2,5-Dihydroxypyridine; Nicotinate D-ribonucleotide; 6-Hydroxypseudooxynicotine; Maleic acid; Maleamate; Methylitaconate; 1-Methylnicotinamide; 2-Methyleneglutarate; (R)-6-Hydroxynicotine; 2,6-Dihydroxypyridine; Nicotinamide-beta-riboside; 2,3,6-Trihydroxypyridine; (2R,3S)-2,3-Dimethylmalate; Quinolinate; 6-Oxo-1,4,5,6-tetrahydronicotinate; Nicotinurate; Iminoaspartate; Nicotinate D-ribonucleoside; N1-Methyl-2-pyridone-5-carboxamide; N1-Methyl-4-pyridone-5-carboxamide; 1-Methylpyrrolinium; 2,6-Dihydroxynicotinate; 2,6-Dihydroxypseudooxynicotine; 4-Methylaminobutyrate; 2,6-Dihydroxy-N-methylmyosmine; Blue pigment; 2-Formylglutarate; (R)-Nicotine; (S)-2-(Hydroxymethyl)glutarate; N-Formylmaleamic acid; 4-Oxo-1-(3-pyridyl)-1-butanone; 3-Succinoylpyridine; 6-Hydroxy-3-succinoylpyridine; Pseudooxynicotine; 3,3'-Bipyridine-2,2',5,5',6,6'-hexol; 5-(N-Methyl-4,5-dihydro-1H-pyrrol-2-yl)pyridin-2-ol; N-Methylmyosmine

Related pathways:
- Citrate cycle (TCA cycle); Alanine, aspartate and glutamate metabolism; Tryptophan metabolism; Pyruvate metabolism; C5-Branched dibasic acid metabolism
